Organism: Moraxella bovoculi 237. Proteins placed by automatic annotation (unreviewed entries).

Sub-pathway: 2-hydroxy-3-oxobutyl phosphate from D-ribulose 5-phosphate
Step 1 of 1: 3,4-dihydroxy-2-butanone-4-phosphate synthase (EC 4.1.99.12). Genes: ribB (MBO_03692, A0A066UEB5)
  D-ribulose 5-phosphate = (2S)-2-hydroxy-3-oxobutyl phosphate + formate + H(+) [RHEA:18457]

Sub-pathway: 5-amino-6-(D-ribitylamino)uracil from GTP
Step 1 of 4: GTP cyclohydrolase II (EC 3.5.4.25). Genes: ribA (MBO_02957, A0A066UEU7)
  GTP + 4 H2O = 2,5-diamino-6-hydroxy-4-(5-phosphoribosylamino)-pyrimidine + formate + 2 phosphate + 3 H(+) [RHEA:23704]
Step 2 of 4: diaminohydroxyphosphoribosylaminopyrimidine deaminase (EC 3.5.4.26); 5-amino-6-(5-phosphoribosylamino)uracil reductase (EC 1.1.1.193). Genes: MBO_03652 (A0A066UHT5)
  2,5-diamino-6-hydroxy-4-(5-phosphoribosylamino)-pyrimidine + H2O + H(+) = 5-amino-6-(5-phospho-D-ribosylamino)uracil + NH4(+) [RHEA:21868]
  5-amino-6-(5-phospho-D-ribitylamino)uracil + NADP(+) = 5-amino-6-(5-phospho-D-ribosylamino)uracil + NADPH + H(+) [RHEA:17845]

Sub-pathway: riboflavin from 2-hydroxy-3-oxobutyl phosphate and 5-amino-6-(D-ribitylamino)uracil
Step 1 of 2: 6,7-dimethyl-8-ribityllumazine synthase (EC 2.5.1.78). Genes: ribH (MBO_00335, A0A066UPH9)
  (2S)-2-hydroxy-3-oxobutyl phosphate + 5-amino-6-(D-ribitylamino)uracil = 6,7-dimethyl-8-(1-D-ribityl)lumazine + phosphate + 2 H2O + H(+) [RHEA:26152]

Pathway: riboflavin biosynthesis (cofactor biosynthesis) in Moraxella bovoculi 237.
